Glycine biosynthesis in Candidatus Cryosericum odellii

Class: Amino-acid biosynthesis. Proteins placed by automatic annotation (unreviewed entries).

Sub-pathway: glycine from L-serine
Step 1 of 1: glycine hydroxymethyltransferase (EC 2.1.2.1). Genes: glyA (SMC6_02675, A0A398DCL4)
  (6R)-5,10-methylene-5,6,7,8-tetrahydrofolate + glycine + H2O = (6S)-5,6,7,8-tetrahydrofolate + L-serine [RHEA:15481]
